One subsystem of 16bestgem Pylaiella littoralis, a genome-scale metabolic model of Pylaiella littoralis: 4 reactions and 26 genes.

1. hexokinase
   D-glucopyranose + ATP => D-glucopyranose 6-phosphate + ADP + H+  (cytosol)
   Genes: (P_littoralis_Contig4_109_3) or (P_littoralis_Contig30_113_1) or (P_littoralis_Contig254_8_2) or (P_littoralis_Contig130_65_1) or (P_littoralis_Contig57_54_1) or (P_littoralis_Contig54_106_1)

2. beta-D-Glucose 6-phosphate ketol-isomerase
   α-D-glucose 6-phosphate <=> β-D-fructofuranose 6-phosphate  (cytosol)
   Genes: (P_littoralis_Contig174_29_6) or (P_littoralis_Contig515_18_7) or (P_littoralis_Contig512_3_1) or (P_littoralis_Contig512_3_1 and P_littoralis_Contig515_18_7) or (P_littoralis_Contig605_1_3 and P_littoralis_Contig31_4_1)

3. N-Acetyl-D-glucosamine 1-phosphate 1,6-phosphomutase
   N-acetyl-D-glucosamine 6-phosphate <=> N-acetyl-α-D-glucosamine 1-phosphate  (cytosol)
   Genes: (P_littoralis_Contig449_27_1) or (P_littoralis_Contig34_172_4) or (P_littoralis_Contig481_58_1) or (P_littoralis_Contig29_86_1) or (P_littoralis_Contig329_7_3 and P_littoralis_Contig279_78_1 and P_littoralis_Contig928_7_1 and P_littoralis_Contig308_82_1) or (P_littoralis_Contig329_7_3 and P_littoralis_Contig308_82_1 and P_littoralis_Contig928_7_1 and P_littoralis_Contig29_135_1 and P_littoralis_Contig481_58_1 and P_littoralis_Contig279_78_1)

4. UTP:N-acetyl-alpha-D-glucosamine-1-phosphate uridylyltransferase
   UTP + N-acetyl-α-D-glucosamine 1-phosphate + H+ => UDP-N-acetyl-α-D-glucosamine + diphosphate  (cytosol)
   Genes: (P_littoralis_Contig230_73_1) or (P_littoralis_Contig33_163_1) or (P_littoralis_Contig233_25_1) or (P_littoralis_Contig351_3_2) or (P_littoralis_Contig33_163_1 and P_littoralis_Contig351_3_2) or (P_littoralis_Contig7_41_1) or (P_littoralis_Contig23_128_1)

Genes: P_littoralis_Contig4_109_3, P_littoralis_Contig30_113_1, P_littoralis_Contig254_8_2, P_littoralis_Contig130_65_1, P_littoralis_Contig57_54_1, P_littoralis_Contig54_106_1, P_littoralis_Contig230_73_1, P_littoralis_Contig33_163_1, P_littoralis_Contig233_25_1, P_littoralis_Contig351_3_2, P_littoralis_Contig7_41_1, P_littoralis_Contig23_128_1, P_littoralis_Contig174_29_6, P_littoralis_Contig515_18_7, P_littoralis_Contig512_3_1, P_littoralis_Contig605_1_3, P_littoralis_Contig31_4_1, P_littoralis_Contig449_27_1, P_littoralis_Contig34_172_4, P_littoralis_Contig481_58_1, P_littoralis_Contig29_86_1, P_littoralis_Contig329_7_3, P_littoralis_Contig279_78_1, P_littoralis_Contig928_7_1, P_littoralis_Contig308_82_1, P_littoralis_Contig29_135_1

Subsystem: UDP-N-acetyl-D-galactosamine biosynthesis II